Organism: Caenorhabditis elegans
Copies in the complex: 2

Reactions catalysed:
Selenocysteine => L-Alanine + Hydrogen selenide

Enzyme or complex: Selenocysteine lyase (Uncharacterized protein, CELE_F13H8.9, UniProt Q19434)